Glycerol degradation via glycerol kinase pathway in Polaribacter gangjinensis

Class: Polyol metabolism. Proteins placed by automatic annotation (unreviewed entries).

Sub-pathway: sn-glycerol 3-phosphate from glycerol
Step 1 of 1: glycerol kinase (EC 2.7.1.30). Genes: glpK (BTO13_09755, A0A2S7WDK4)
  glycerol + ATP = sn-glycerol 3-phosphate + ADP + H(+) [RHEA:21644]
